# Protein translocation > nucleus > nuclear pore complex (NPC) > outer ring > scaffold nucleoporin (NUP43)

Organism: Physcomitrium patens
Source: MapMan bin assignment (MapMan store resource 542)

Genes assigned to this bin (1):
- pp3c6_28770v3.1

Identifier: 23.5.1.1.6
Parent bin: Protein translocation > nucleus > nuclear pore complex (NPC) > outer ring
